Thiamine diphosphate biosynthesis in Candidatus Kinetoplastidibacterium crithidiae TCC036E

Class: Cofactor biosynthesis. Proteins placed by automatic annotation (unreviewed entries).

Sub-pathway: thiamine phosphate from 4-amino-2-methyl-5-diphosphomethylpyrimidine and 4-methyl-5-(2-phosphoethyl)-thiazole
Step 1 of 1: thiamine phosphate synthase (EC 2.5.1.3). Genes: thiE (CDEE_0059, M1LUY2)
  2-(2-carboxy-4-methylthiazol-5-yl)ethyl phosphate + 4-amino-2-methyl-5-(diphosphooxymethyl)pyrimidine + 2 H(+) = thiamine phosphate + CO2 + diphosphate [RHEA:47848]
  2-[(2R,5Z)-2-carboxy-4-methylthiazol-5(2H)-ylidene]ethyl phosphate + 4-amino-2-methyl-5-(diphosphooxymethyl)pyrimidine + 2 H(+) = thiamine phosphate + CO2 + diphosphate [RHEA:47844]
  4-methyl-5-(2-phosphooxyethyl)-thiazole + 4-amino-2-methyl-5-(diphosphooxymethyl)pyrimidine + H(+) = thiamine phosphate + diphosphate [RHEA:22328]

Sub-pathway: thiamine diphosphate from thiamine phosphate
Step 1 of 1: thiamine-phosphate kinase (EC 2.7.4.16). Genes: thiL (CDEE_0525, M1M5Z4)
  thiamine phosphate + ATP = thiamine diphosphate + ADP [RHEA:15913]

Not placed at a step:
Member: thiazole synthase (EC 2.8.1.10). Genes: thiG (CDEE_0283, M1LTD9)
  [ThiS sulfur-carrier protein]-C-terminal-Gly-aminoethanethioate + 2-iminoacetate + 1-deoxy-D-xylulose 5-phosphate = [ThiS sulfur-carrier protein]-C-terminal Gly-Gly + 2-[(2R,5Z)-2-carboxy-4-methylthiazol-5(2H)-ylidene]ethyl phosphate + 2 H2O + H(+) [RHEA:26297]
Other members. Genes: CDEE_0282 (M1M5C5)
